Organism: Sphingomicrobium lutaoense. Proteins placed by automatic annotation (unreviewed entries).

Member: 3-hydroxyacyl-CoA dehydrogenase (EC 1.1.1.35). Genes: FHS50_001271 (A0A839Z115)
  a (3S)-3-hydroxyacyl-CoA + NAD(+) = a 3-oxoacyl-CoA + NADH + H(+) [RHEA:22432]

Pathway: fatty acid beta-oxidation (lipid metabolism) in Sphingomicrobium lutaoense.
